Organism: Triticum dicoccoides
Source: MapMan bin assignment (PLAZA 5.0)

Genes assigned to this bin (2):
- TRIDC1BG031200
- LOC119270507 (protein NEOXANTHIN-DEFICIENT 1-like)

MapMan bin: Phytohormone action > abscisic acid > biosynthesis > neoxanthin biosynthesis cofactor (NXD1)
Identifier: 11.1.1.3
Parent bin: Phytohormone action > abscisic acid > biosynthesis
